MapMan bin: Protein translocation > plasmodesmata intercellular trafficking
Species: Solanum tuberosum
Database: MapMan bin assignment (Mercator4 v7, UniTato)
Identifier: 23.6
Parent bin: Protein translocation
Child terms with annotated genes: 23 > 6 > 1 (1); Protein translocation > plasmodesmata intercellular trafficking > regulatory protein *(MPB2C) (1); Protein translocation > plasmodesmata intercellular trafficking > plasmodesmal protein *(PDLP) (7)

23 > 6 > 1 (1):
- Soltu.DM.01G030940

Protein translocation > plasmodesmata intercellular trafficking > regulatory protein *(MPB2C) (1):
- Soltu.DM.03G028900

Protein translocation > plasmodesmata intercellular trafficking > plasmodesmal protein *(PDLP) (7):
Soltu.DM.01G031680 Soltu.DM.03G000740 Soltu.DM.04G003330 Soltu.DM.05G020970 Soltu.DM.06G034140 Soltu.DM.09G027370 Soltu.DM.11G002600
